Pathway: One carbon pool by folate - Proteus columbae
KEGG pathway pcol00670
Organism: Proteus columbae (Prokaryotes > Bacteria > Enterobacteria > Proteus)
The steps and any description are KEGG's general ones. This genome's genes are matched to them by orthology.
Only part of this genome's gene assignments is listed here.
Class: Metabolism > Metabolism of cofactors and vitamins

C1-unit interconversion, prokaryotes (module M00140, complete in this genome):
1. Tetrahydrofolate <=> 5,10-Methylenetetrahydrofolate. 5,10-Methylenetetrahydrofolate + Glycine + H2O <=> Tetrahydrofolate + L-Serine (R00945, EC 2.1.2.1). Catalysed by glycine hydroxymethyltransferase: F1325_12990.
2. 5,10-Methylenetetrahydrofolate <=> 5,10-Methenyltetrahydrofolate. 5,10-Methylenetetrahydrofolate + NADP+ <=> 5,10-Methenyltetrahydrofolate + NADPH (R01220, EC 1.5.1.5). Catalysed by methylenetetrahydrofolate dehydrogenase (NADP+) / methenyltetrahydrofolate cyclohydrolase: folD (F1325_14275).
3. 5,10-Methenyltetrahydrofolate <=> 10-Formyltetrahydrofolate. 5,10-Methenyltetrahydrofolate + H2O <=> 10-Formyltetrahydrofolate + H+ (R01655, EC 3.5.4.9). Catalysed by methylenetetrahydrofolate dehydrogenase (NADP+) / methenyltetrahydrofolate cyclohydrolase: folD.
4. 10-Formyltetrahydrofolate <=> Tetrahydrofolate. Tetrahydrofolate + Formate + ATP <=> ADP + Orthophosphate + 10-Formyltetrahydrofolate (R00943, EC 6.3.4.3). Catalysed by formate--tetrahydrofolate ligase: F1325_05805.

Further reactions:
L-Methionine => S-Adenosyl-L-methionine. Orthophosphate + Diphosphate + S-Adenosyl-L-methionine <=> ATP + L-Methionine + H2O (R00177, EC 2.5.1.6). Catalysed by S-adenosylmethionine synthetase: metK (F1325_13850).
5-Methyltetrahydrofolate <=> Tetrahydrofolate. 5-Methyltetrahydrofolate + L-Homocysteine <=> Tetrahydrofolate + L-Methionine (R00946, EC 2.1.1.13). Catalysed by 5-methyltetrahydrofolate--homocysteine methyltransferase: metH (F1325_17290).
Tetrahydrofolate <=> 5,10-Methylenetetrahydrofolate. [Protein]-S8-aminomethyldihydrolipoyllysine + Tetrahydrofolate <=> Dihydrolipoylprotein + 5,10-Methylenetetrahydrofolate + Ammonia (R04125, EC 2.1.2.10). Catalysed by glycine cleavage system T protein (aminomethyltransferase): gcvT (F1325_13510).
5,10-Methylenetetrahydrofolate <=> Dihydrofolate. dUMP + 5,10-Methylenetetrahydrofolate <=> Dihydrofolate + dTMP (R02101, EC 2.1.1.45). Catalysed by thymidylate synthase: F1325_15040.
Dihydrofolate <=> Tetrahydrofolate. Tetrahydrofolate + NAD+ <=> Dihydrofolate + NADH + H+ (R00936, EC 1.5.1.3). Catalysed by dihydrofolate reductase: folA (F1325_15125); dihydrofolate reductase (trimethoprim resistance protein): F1325_18955.
Dihydrofolate <=> Tetrahydrofolate. Tetrahydrofolate + NADP+ <=> Dihydrofolate + NADPH + H+ (R00939, EC 1.5.1.3). Catalysed by dihydrofolate reductase: folA; dihydrofolate reductase (trimethoprim resistance protein): F1325_18955.
5,10-Methylenetetrahydrofolate => 5-Methyltetrahydrofolate. 5-Methyltetrahydrofolate + NAD+ <=> 5,10-Methylenetetrahydrofolate + NADH + H+ (R07168, EC 1.5.1.54). Catalysed by methylenetetrahydrofolate reductase (NADH): metF (F1325_18100).
5,10-Methenyltetrahydrofolate => Folinic acid. Folinic acid <=> 5,10-Methenyltetrahydrofolate + H2O (R02300, EC 2.1.2.10). Catalysed by glycine cleavage system T protein (aminomethyltransferase): gcvT.
Folinic acid => 5,10-Methenyltetrahydrofolate. ATP + Folinic acid + H+ <=> ADP + Orthophosphate + 5,10-Methenyltetrahydrofolate (R02301, EC 6.3.3.2). Catalysed by 5-formyltetrahydrofolate cyclo-ligase: F1325_13545.
5,10-Methenyltetrahydrofolate => Tetrahydrofolate. 5'-Phosphoribosylglycinamide + 5,10-Methenyltetrahydrofolate + H2O <=> 5'-Phosphoribosyl-N-formylglycinamide + Tetrahydrofolate (R04326, EC 2.1.2.2). Catalysed by phosphoribosylglycinamide formyltransferase 1: purN (F1325_11080).
10-Formyltetrahydrofolate => Tetrahydrofolate. 10-Formyltetrahydrofolate + H2O <=> Formate + Tetrahydrofolate (R00944, EC 3.5.1.10). Catalysed by formyltetrahydrofolate deformylase: purU (F1325_10600).
10-Formyltetrahydrofolate <=> Tetrahydrofolate. 10-Formyltetrahydrofolate + 5'-Phosphoribosylglycinamide <=> Tetrahydrofolate + 5'-Phosphoribosyl-N-formylglycinamide (R04325, EC 2.1.2.2). Catalysed by phosphoribosylglycinamide formyltransferase 1: purN.
10-Formyltetrahydrofolate <=> Tetrahydrofolate. 10-Formyltetrahydrofolate + 1-(5'-Phosphoribosyl)-5-amino-4-imidazolecarboxamide <=> Tetrahydrofolate + 1-(5'-Phosphoribosyl)-5-formamido-4-imidazolecarboxamide (R04560, EC 2.1.2.3). Catalysed by phosphoribosylaminoimidazolecarboxamide formyltransferase / IMP cyclohydrolase: purH (F1325_17365).
Folate => Tetrahydrofolate. Tetrahydrofolate + 2 NAD+ <=> Folate + 2 NADH + 2 H+ (R00937, EC 1.5.1.3). Catalysed by dihydrofolate reductase: folA; dihydrofolate reductase (trimethoprim resistance protein): F1325_18955.
Folate => Tetrahydrofolate. Tetrahydrofolate + 2 NADP+ <=> Folate + 2 NADPH + 2 H+ (R00940, EC 1.5.1.3). Catalysed by dihydrofolate reductase: folA; dihydrofolate reductase (trimethoprim resistance protein): F1325_18955.
Folate <=> Dihydrofolate. Dihydrofolate + NAD+ <=> Folate + NADH + H+ (R02235, EC 1.5.1.3). Catalysed by dihydrofolate reductase: folA; dihydrofolate reductase (trimethoprim resistance protein): F1325_18955.
Folate <=> Dihydrofolate. Dihydrofolate + NADP+ <=> Folate + NADPH + H+ (R02236, EC 1.5.1.3). Catalysed by dihydrofolate reductase: folA; dihydrofolate reductase (trimethoprim resistance protein): F1325_18955.

Other genes on the map:
gcvP (F1325_13500): aminomethyl-transferring glycine dehydrogenase [K00281; EC 1.4.4.2]
lpdA (F1325_13605): dihydrolipoyl dehydrogenase [K00382; EC 1.8.1.4]
gcvH (F1325_13505): glycine cleavage system H protein [K02437]

Modules complete in this genome:
Tetrahydrofolate biosynthesis, GTP => THF (M00126)
C1-unit interconversion, prokaryotes (M00140)
Glycine cleavage system (M00621)
